Organism: Avicennia marina
Source: MapMan bin assignment (PLAZA 5.0)

Genes assigned to this bin (2):
- MSTRG.28074
- MSTRG.706

MapMan bin: Protein biosynthesis > organelle machinery > plastidial ribosome > large ribosomal subunit proteome > component psRPL18
Identifier: 17.7.2.1.16
Parent bin: Protein biosynthesis > organelle machinery > plastidial ribosome > large ribosomal subunit proteome
